# Sulfur metabolism - Amycolatopsis orientalis
KEGG pathway aori00920
Organism: Amycolatopsis orientalis (Prokaryotes > Bacteria > Actinomycetota > Amycolatopsis)
The steps and any description are KEGG's general ones. This genome's genes are matched to them by orthology.
Class: Metabolism > Energy metabolism

Assimilatory sulfate reduction, sulfate => H2S (module M00176, complete in this genome)
1) Sulfate <=> Adenylyl sulfate. ATP + Sulfate <=> Diphosphate + Adenylyl sulfate (R00529, EC 2.7.7.4). Catalysed by bifunctional enzyme CysN/CysC: SD37_15160; sulfate adenylyltransferase subunit 1: SD37_30965, SD37_16860; sulfate adenylyltransferase subunit 2: SD37_30960, SD37_15165, SD37_16855.
2) Adenylyl sulfate => 3'-Phosphoadenylyl sulfate. ATP + Adenylyl sulfate <=> ADP + 3'-Phosphoadenylyl sulfate (R00509, EC 2.7.1.25). Catalysed by bifunctional enzyme CysN/CysC: SD37_15160.
3) 3'-Phosphoadenylyl sulfate => Sulfite. Thioredoxin + 3'-Phosphoadenylyl sulfate <=> Thioredoxin disulfide + Sulfite + Adenosine 3',5'-bisphosphate (R02021, EC 1.8.4.8). Catalysed by phosphoadenosine phosphosulfate reductase: SD37_30955.
4) Sulfite <=> Hydrogen sulfide. Hydrogen sulfide + 6 Oxidized ferredoxin + 3 H2O <=> Sulfite + 6 Reduced ferredoxin + 6 H+ (R00859, EC 1.8.7.1). Catalysed by sulfite reductase (ferredoxin): SD37_30945.

Further reactions
O-Acetyl-L-serine + Hydrogen sulfide => L-Cysteine. O-Acetyl-L-serine + Hydrogen sulfide <=> L-Cysteine + Acetate (R00897, EC 2.5.1.47). Catalysed by cysteine synthase: SD37_38690.
3'-Phosphoadenylyl sulfate => Adenylyl sulfate. 3'-Phosphoadenylyl sulfate + H2O <=> Adenylyl sulfate + Orthophosphate (R00508, EC 3.1.3.7). Catalysed by bifunctional oligoribonuclease and PAP phosphatase NrnA: SD37_12125.
O-Succinyl-L-homoserine + Hydrogen sulfide => Succinate + L-Homocysteine. O-Succinyl-L-homoserine + Hydrogen sulfide <=> L-Homocysteine + Succinate (R01288, EC 2.5.1.48). Catalysed by cystathionine gamma-synthase: SD37_41545, SD37_06050.
Thiosulfate => Sulfite. Thiosulfate + Cyanide ion <=> Sulfite + Thiocyanate (R01931, EC 2.8.1.1). Catalysed by thiosulfate/3-mercaptopyruvate sulfurtransferase: SD37_01840, SD37_12975.
L-Homoserine => O-Succinyl-L-homoserine. Succinyl-CoA + L-Homoserine <=> CoA + O-Succinyl-L-homoserine (R01777, EC 2.3.1.46). Catalysed by homoserine O-acetyltransferase/O-succinyltransferase: SD37_06915.
Taurine => Sulfite. Taurine + 2-Oxoglutarate + Oxygen <=> Sulfite + Aminoacetaldehyde + Succinate + CO2 (R05320, EC 1.14.11.17). Catalysed by taurine dioxygenase: SD37_40135.
Alkanesulfonate => Sulfite. Alkanesulfonate + Reduced FMN + Oxygen <=> Aldehyde + FMN + Sulfite + H2O (R07210, EC 1.14.14.5). Catalysed by FMN reductase: SD37_34730, SD37_02375; alkanesulfonate monooxygenase: SD37_01405, SD37_18925.
Methanesulfonic acid => Sulfite. Methanesulfonic acid + Reduced FMN + Oxygen <=> FMN + Sulfite + H2O + Formaldehyde (R10206, EC 1.14.14.34, 1.14.14.5). Catalysed by FMN reductase: SD37_34730, SD37_02375; alkanesulfonate monooxygenase: SD37_01405, SD37_18925.

Other genes on the map
SD37_32975: sulfonate ABC transporter substrate-binding protein [K15553]
SD37_32965: sulfate ABC transporter permease [K15554]
SD37_32970: sulfate ABC transporter ATP-binding protein [K15555; EC 7.6.2.14]

Modules complete in this genome
Assimilatory sulfate reduction, sulfate => H2S (M00176)
